Glycine biosynthesis in Pandoraea captiosa

Class: Amino-acid biosynthesis. Proteins placed by automatic annotation (unreviewed entries).

Sub-pathway: glycine from L-serine
Step 1 of 1: glycine hydroxymethyltransferase (EC 2.1.2.1). Genes: glyA (PCA31118_04318, A0A5E5AJY0)
  (6R)-5,10-methylene-5,6,7,8-tetrahydrofolate + glycine + H2O = (6S)-5,6,7,8-tetrahydrofolate + L-serine [RHEA:15481]
